Pathway: Toll-like receptor signaling pathway - Brevipalpus obovatus
KEGG pathway bobo04620
Organism: Brevipalpus obovatus (Eukaryotes > Animals > other Arthropods > Chelicerates)
The steps and any description are KEGG's general ones. This genome's genes are matched to them by orthology.
Only part of this genome's gene assignments is listed here.
Class: Organismal Systems > Immune system

Specific families of pattern recognition receptors are responsible for detecting microbial pathogens and generating innate immune responses. Toll-like receptors (TLRs) are membrane-bound receptors identified as homologs of Toll in Drosophila. Mammalian TLRs are expressed on innate immune cells, such as macrophages and dendritic cells, and respond to the membrane components of Gram-positive or Gram-negative bacteria. Pathogen recognition by TLRs provokes rapid activation of innate immunity by inducing production of proinflammatory cytokines and upregulation of costimulatory molecules. TLR signaling pathways are separated into two groups: a MyD88-dependent pathway that leads to the production of proinflammatory cytokines with quick activation of NF-{kappa}B and MAPK, and a MyD88-independent pathway associated with the induction of IFN-beta and IFN-inducible genes, and maturation of dendritic cells with slow activation of NF-{kappa}B and MAPK.

Genes:
* rl (141858505): mitogen-activated protein kinase 1/3 [K04371; EC 2.7.11.24]
* 141854035: Ras-related C3 botulinum toxin substrate 1 [K04392]
* bsk (141856811): mitogen-activated protein kinase 8/9/10 (c-Jun N-terminal kinase) [K04440; EC 2.7.11.24]
* 141849387: p38 MAP kinase [K04441; EC 2.7.11.24]
